Isopentenyl diphosphate biosynthesis via DXP pathway in Chelatococcus asaccharovorans

Class: Isoprenoid biosynthesis. Proteins placed by automatic annotation (unreviewed entries).

Sub-pathway: isopentenyl diphosphate from 1-deoxy-D-xylulose 5-phosphate
Step 3 of 6: 4-(cytidine 5'-diphospho)-2-C-methyl-D-erythritol kinase (EC 2.7.1.148). Genes: ispE (C7450_108217, A0A2V3U1W4)
  4-CDP-2-C-methyl-D-erythritol + ATP = 4-CDP-2-C-methyl-D-erythritol 2-phosphate + ADP + H(+) [RHEA:18437]
Step 4 of 6: 2-C-methyl-D-erythritol 2,4-cyclodiphosphate synthase (EC 4.6.1.12); 2-C-methyl-D-erythritol 4-phosphate cytidylyltransferase (EC 2.7.7.60). Genes: ispDF (C7450_103365, A0A2V3UEA6)
  4-CDP-2-C-methyl-D-erythritol 2-phosphate = 2-C-methyl-D-erythritol 2,4-cyclic diphosphate + CMP [RHEA:23864]
  2-C-methyl-D-erythritol 4-phosphate + CTP + H(+) = 4-CDP-2-C-methyl-D-erythritol + diphosphate [RHEA:13429]
Step 5 of 6: (E)-4-hydroxy-3-methylbut-2-enyl-diphosphate synthase (flavodoxin) (EC 1.17.7.3). Genes: ispG (C7450_101705, A0A2V3UHU3)
  (2E)-4-hydroxy-3-methylbut-2-enyl diphosphate + oxidized [flavodoxin] + H2O + 2 H(+) = 2-C-methyl-D-erythritol 2,4-cyclic diphosphate + reduced [flavodoxin] [RHEA:43604]
Step 6 of 6: 4-hydroxy-3-methylbut-2-enyl diphosphate reductase (EC 1.17.7.4). Genes: ispH (C7450_108263, A0A2V3U2J8)
  dimethylallyl diphosphate + 2 oxidized [2Fe-2S]-[ferredoxin] + H2O = (2E)-4-hydroxy-3-methylbut-2-enyl diphosphate + 2 reduced [2Fe-2S]-[ferredoxin] + 2 H(+) [RHEA:24825]
  isopentenyl diphosphate + 2 oxidized [2Fe-2S]-[ferredoxin] + H2O = (2E)-4-hydroxy-3-methylbut-2-enyl diphosphate + 2 reduced [2Fe-2S]-[ferredoxin] + 2 H(+) [RHEA:24488]
